Lipoic acid metabolism - Ligilactobacillus murinus
KEGG pathway lmur00785
Organism: Ligilactobacillus murinus (Prokaryotes > Bacteria > Bacilli > Ligilactobacillus)
Projected from a reference pathway through KEGG orthologs, so not all of it need apply to this organism.
Only part of this genome's gene assignments is listed here.
Class: Metabolism > Metabolism of cofactors and vitamins

Pyruvate oxidation, pyruvate => acetyl-CoA (module M00307, complete in this genome)
1. Pyruvate + Thiamin diphosphate => 2-(alpha-Hydroxyethyl)thiamine diphosphate. Pyruvate + Thiamin diphosphate <=> 2-(alpha-Hydroxyethyl)thiamine diphosphate + CO2 (R00014, EC 1.2.4.1). Catalysed by pyruvate dehydrogenase E1 component subunit alpha: pdhA (CPS94_00740); pyruvate dehydrogenase E1 component subunit beta: CPS94_00745.
2. 2-(alpha-Hydroxyethyl)thiamine diphosphate + Enzyme N6-(lipoyl)lysine <=> [Dihydrolipoyllysine-residue acetyltransferase] S-acetyldihydrolipoyllysine + Thiamin diphosphate (R03270, EC 1.2.4.1). Catalysed by pyruvate dehydrogenase E1 component subunit alpha: pdhA; pyruvate dehydrogenase E1 component subunit beta: CPS94_00745.
3. [Dihydrolipoyllysine-residue acetyltransferase] S-acetyldihydrolipoyllysine => Acetyl-CoA + Enzyme N6-(dihydrolipoyl)lysine. Acetyl-CoA + Enzyme N6-(dihydrolipoyl)lysine <=> CoA + [Dihydrolipoyllysine-residue acetyltransferase] S-acetyldihydrolipoyllysine (R02569, EC 2.3.1.12). Catalysed by pyruvate dehydrogenase E2 component (dihydrolipoyllysine-residue acetyltransferase): CPS94_00750.
- Alternative to steps 1-3: Pyruvate => Acetyl-CoA. Pyruvate + CoA + NAD+ <=> Acetyl-CoA + CO2 + NADH + H+ (R00209, EC 1.2.1.104). Catalysed by pyruvate dehydrogenase E1 component subunit alpha: pdhA; pyruvate dehydrogenase E1 component subunit beta: CPS94_00745; dihydrolipoyl dehydrogenase: lpdA (CPS94_00755); pyruvate dehydrogenase E2 component (dihydrolipoyllysine-residue acetyltransferase): CPS94_00750.
4. Enzyme N6-(dihydrolipoyl)lysine <=> Enzyme N6-(lipoyl)lysine. Enzyme N6-(dihydrolipoyl)lysine + NAD+ <=> Enzyme N6-(lipoyl)lysine + NADH + H+ (R07618, EC 1.8.1.4). Catalysed by dihydrolipoyl dehydrogenase: lpdA.

Further reactions
- Dihydrolipoylprotein <=> Lipoylprotein. Dihydrolipoylprotein + NAD+ <=> Lipoylprotein + NADH + H+ (R03815, EC 1.8.1.4). Catalysed by dihydrolipoyl dehydrogenase: lpdA.
- (R)-Lipoate => Lipoyl-AMP. ATP + (R)-Lipoate <=> Diphosphate + Lipoyl-AMP (R07770, EC 6.3.1.20). Catalysed by lipoate---protein ligase: CPS94_00760.
- Octanoic acid => [Lipoyl-carrier protein E2]-N6-octanoyl-L-lysine. ATP + Octanoic acid + Lipoyl-carrier protein E2 <=> [Lipoyl-carrier protein E2]-N6-octanoyl-L-lysine + AMP + Diphosphate (R12429, EC 6.3.1.20). Catalysed by lipoate---protein ligase: CPS94_00760.
- (R)-Lipoate => Lipoylprotein. ATP + (R)-Lipoate + Glycine cleavage system H <=> Lipoylprotein + AMP + Diphosphate (R12433, EC 6.3.1.20). Catalysed by lipoate---protein ligase: CPS94_00760.
- Dihydrolipoate => Dihydrolipoyl-AMP. ATP + Dihydrolipoate <=> Dihydrolipoyl-AMP + Diphosphate (R12434). Catalysed by lipoate---protein ligase: CPS94_00760.
- (R)-Lipoate => Enzyme N6-(lipoyl)lysine. ATP + (R)-Lipoate + Lipoyl-carrier protein E2 <=> Enzyme N6-(lipoyl)lysine + AMP + Diphosphate (R12449, EC 6.3.1.20). Catalysed by lipoate---protein ligase: CPS94_00760.

Modules complete in this genome
- Pyruvate oxidation, pyruvate => acetyl-CoA (M00307)
